Cytoskeleton organisation > microtubular network > microtubule Tubulin heterodimer formation > Augmin gamma-Tubulin Ring Complex recruiting complex > component AUG7
Magnolia biondii, MapMan bin assignment (PLAZA 5.0)

Identifier: 20.1.2.2.7
Parent bin: Cytoskeleton organisation > microtubular network > microtubule Tubulin heterodimer formation > Augmin gamma-Tubulin Ring Complex recruiting complex

Genes assigned to this bin (1):
- MBI07_g00286_MAGBIO
